SEPTIN2: predicted functional interactions
Reactome functional interaction network. Organism: Homo sapiens.

- SEPTIN2 has a predicted functional interaction (classifier score) with ANLN (0.88), BUB3 (0.93), ECT2 (0.88), HNRNPU (0.88), RHOB (0.89), SEPTIN1 (0.95), SEPTIN10 (0.98), SEPTIN11 (0.98), SEPTIN12 (0.92), SEPTIN14 (0.96), SEPTIN3 (0.95), SEPTIN4 (0.94), SEPTIN5 (0.97), SEPTIN6 (0.99), SEPTIN7 (0.99), SEPTIN8 (0.99), SEPTIN9 (0.97), STMN1 (0.91), TPR (0.88).